Glycolate biosynthesis in Roseinatronobacter monicus

Class: Organic acid metabolism. Proteins placed by automatic annotation (unreviewed entries).

Sub-pathway: glycolate from 2-phosphoglycolate
Step 1 of 1: phosphoglycolate phosphatase (EC 3.1.3.18). Genes: BD293_1655 (A0A543KD80)
  2-phosphoglycolate + H2O = glycolate + phosphate [RHEA:14369]
